Glycerophospholipid metabolism in Parageobacillus galactosidasius

Class: Membrane lipid metabolism. Proteins placed by automatic annotation (unreviewed entries).

Member: glycerol-3-phosphate dehydrogenase [NAD(P)(+)] (EC 1.1.1.94); glycerol-3-phosphate dehydrogenase (NAD(+)) (EC 1.1.1.8). Genes: gpsA (B9L23_13455, A0A226QIJ8)
  sn-glycerol 3-phosphate + NAD(+) = dihydroxyacetone phosphate + NADH + H(+) [RHEA:11092]
  sn-glycerol 3-phosphate + NADP(+) = dihydroxyacetone phosphate + NADPH + H(+) [RHEA:11096]
Member: heptaprenylglyceryl phosphate synthase (EC 2.5.1.n9). Genes: pcrB (B9L23_01790, A0A226QQE1)
  sn-glycerol 1-phosphate + all-trans-heptaprenyl diphosphate = 3-heptaprenyl-sn-glycero-1-phosphate + diphosphate [RHEA:33495]
